Organism: Synechococcus sp. PCC 11901
Source: CyanoCyc_PCC11901 (gene list; steps from MetaCyc) (computationally predicted pathway/genome database)

Reactions in order:
1. H+ + pyruvate + D-glyceraldehyde 3-phosphate => 1-deoxy-D-xylulose 5-phosphate + CO2 (EC 2.2.1.7)
2. 1-deoxy-D-xylulose 5-phosphate + NADPH + H+ => 2-C-methyl-D-erythritol 4-phosphate + NADP+ (EC 1.1.1.267)
3. H+ + 2-C-methyl-D-erythritol 4-phosphate + CTP => 4-(cytidine 5'-diphospho)-2-C-methyl-D-erythritol + diphosphate (EC 2.7.7.60)
4. 4-(cytidine 5'-diphospho)-2-C-methyl-D-erythritol + ATP => H+ + 2-phospho-4-(cytidine 5'-diphospho)-2-C-methyl-D-erythritol + ADP (EC 2.7.1.148)
5. 2-phospho-4-(cytidine 5'-diphospho)-2-C-methyl-D-erythritol => 2-C-methyl-D-erythritol-2,4-cyclodiphosphate + CMP (EC 4.6.1.12)
6. 2-C-methyl-D-erythritol-2,4-cyclodiphosphate + 2 reduced ferredoxin [iron-sulfur] cluster + H+ => (E)-4-hydroxy-3-methylbut-2-en-1-yl diphosphate + 2 oxidized ferredoxin [iron-sulfur] cluster + H2O (EC 1.17.7.1)
7. (E)-4-hydroxy-3-methylbut-2-en-1-yl diphosphate + 2 reduced ferredoxin [iron-sulfur] cluster + 2 H+ => 3-methylbut-3-en-1-yl diphosphate + 2 oxidized ferredoxin [iron-sulfur] cluster + H2O (EC 1.17.7.4)
8. 3-methylbut-3-en-1-yl diphosphate <=> prenyl diphosphate (EC 5.3.3.2)
9. (E)-4-hydroxy-3-methylbut-2-en-1-yl diphosphate + 2 reduced ferredoxin [iron-sulfur] cluster + 2 H+ => prenyl diphosphate + 2 oxidized ferredoxin [iron-sulfur] cluster + H2O (EC 1.17.7.4)
   follows step 6

Genes (8): FEK30_RS09965, FEK30_RS08185, FEK30_RS09935, FEK30_RS07820, FEK30_RS06670, FEK30_RS01645, FEK30_RS13855, FEK30_RS09800

The pathway described above is: methylerythritol phosphate pathway II

Identifier: PWY-7560
Synonyms: nonmevalonate isopentenyl diphosphate biosynthesis; methylerythritol phosphate degradation; MEP degradation; deoxyxylulose phosphate pathway; DOXP pathway; Rohmer pathway; isopentenyl diphosphate biosynthesis -- mevalonate-independent; nonmevalonate isoprenoid pathway; MEP pathway
Pathway class: Methylerythritol Phosphate Pathways
Linked pathways: pyruvate -> Glycolysis; D-glyceraldehyde 3-phosphate -> Glycolysis; 3-methylbut-3-en-1-yl diphosphate -> geranyl diphosphate biosynthesis -> Polyprenyl Biosynthesis
Expected taxonomic range: Apicomplexa; Cyanobacteriota; Viridiplantae
Key reactions: 4-hydroxy-3-methylbut-2-en-1-yl diphosphate synthase
